A KEGG organism pathway
Organism: Halorubrum ezzemoulense (Prokaryotes > Archaea > Methanobacteriota > Halorubrum)
Projected from a reference pathway through KEGG orthologs, so not all of it need apply to this organism.

Reactions:
  trans,trans-Farnesyl diphosphate => Presqualene diphosphate. 2 trans,trans-Farnesyl diphosphate <=> Diphosphate + Presqualene diphosphate (R00702, EC 2.5.1.21). Catalysed by farnesyl-diphosphate farnesyltransferase: EO776_05910.
  Presqualene diphosphate => Squalene. Presqualene diphosphate + NADPH + H+ <=> Diphosphate + Squalene + NADP+ (R02872, EC 2.5.1.21). Catalysed by farnesyl-diphosphate farnesyltransferase: EO776_05910.

This pathway is Steroid biosynthesis - Halorubrum ezzemoulense.
KEGG pathway hezz00100
Class: Metabolism > Lipid metabolism
